Malonyl-CoA biosynthesis in Sinocyclocheilus rhinocerous

Class: Lipid metabolism. Proteins placed by automatic annotation (unreviewed entries).

Other members. Genes: LOC107751257 (A0A673HPK7), acacb (A0A673LX47), acaca (A0A673M3L4)
